FMN biosynthesis in Terribacillus halophilus

Class: Cofactor biosynthesis. Proteins placed by automatic annotation (unreviewed entries).

Sub-pathway: FMN from riboflavin (ATP route)
Step 1 of 1: riboflavin kinase (EC 2.7.1.26); FAD synthase (EC 2.7.7.2). Genes: SAMN05421663_103148 (A0A1G6N1R1)
  riboflavin + ATP = FMN + ADP + H(+) [RHEA:14357]
  FMN + ATP + H(+) = FAD + diphosphate [RHEA:17237]
